# Hexuronide and Hexuronate Degradation (PW454082)

Organism: Neisseria subflava NJ9703
Category: Metabolic
Propagated by homology from PW000834

## Summary
Beta-D-glucuronosides, D-glucuronate and D-fructuronate can be used as a source of carbon for E.coli. They are imported into E.coli's periplasmic space by membrane-associated protein (UidC/gusC), and are further imported into cytoplasm by hydrogen symporter. Beta-glucuronides undergoes hydrolysis by beta-D-glucuronidase to form D-glucuronate. D-glucuronate is isomerized by D-glucuronate isomerase to form D-fructuronate. D-fructuronate is further reduced to D-mannonate by D-mannonate oxidoreductase. D-mannonate dehydratase dehydrated to yield 2-dehydro-3-deoxy-D-gluconate. At this point, a common enzyme, 2-keto-3-deoxygluconokinase, phosphorylates 2-dehydro-3-deoxy-D-gluconate to yield 2-dehydro-3-deoxy-D-gluconate-6-phosphate. This product is then process by KHG/KDPG aldolase which in turn produces D-Glyceraldehyde 3-phosphate and Pyruvic Acid which then go into their respective sub pathways: glycolysis and pyruvate dehydrogenase. The pathway can also start from 3 other points: a hydrogen ion symporter (gluconate/fructuronate transporter GntP) of D-fructuronate, a hydrogen ion symporter (Hexuronate transporter) of aldehydo-D-galacturonate that spontaneously turns into D-tagaturonate. This compound can also be obtained by the reaction of aldehydo-L-galactonate with a NAD dependent l-galactonate oxidoreductase resulting in the release of NADH, hydrogen ion. Tagaturonate then undergoes an NADH-dependent reduction to D-altronate through an altronate oxidoreductase. D-altronate undergoes dehydration to yield 2-dehydro-3-deoxy-D-gluconate, the third and last point where the reaction can start from a hydrogen symporter of a 2-dehydro-3-deoy-D-gluconate.

## Compounds and other labels in the diagram
2-Keto-3-deoxy-6-phosphogluconic acid; 2-Keto-3-deoxy-D-gluconic acid; aldehydo-D-galacturonate; aldehydo-D-glucuronate; aldehydo-L-galactonate; Benzyl alcohol; Bilirubin diglucuronide; D-Altronate; D-fructuronate; D-glucopyranuronate; D-Glyceraldehyde 3-phosphate; D-mannonate; D-tagaturonate; NAD; NADH; Protein; Pyruvic acid; Zinc (II) ion

## Reactions among these elements
1. D-glucopyranuronate => aldehydo-D-glucuronate